RNA biosynthesis > transcriptional regulation > transcriptional repression > PPD-KIX repressor complex > component KIX
Glycine max, MapMan bin assignment (PLAZA 5.0)

Identifier: 15.5.51.7.2
Parent bin: RNA biosynthesis > transcriptional regulation > transcriptional repression > PPD-KIX repressor complex

Genes assigned to this bin (5):
- Glyma.13G158300
- LOC100798900 (uncharacterized LOC100798900)
- LOC100791147 (uncharacterized LOC100791147)
- LOC100806760 (uncharacterized LOC100806760)
- LOC100803816 (uncharacterized LOC100803816)
